MapMan bin: Lipid metabolism > fatty acid biosynthesis > fatty acid desaturation > electron supply
Species: Allium sativum
Database: MapMan bin assignment (PLAZA 5.0)
Identifier: 5.1.7.1
Parent bin: Lipid metabolism > fatty acid biosynthesis > fatty acid desaturation
Child terms with annotated genes: Lipid metabolism > fatty acid biosynthesis > fatty acid desaturation > electron supply > NADH:cytochrome-b5 reductase (CBR1) (1); Lipid metabolism > fatty acid biosynthesis > fatty acid desaturation > electron supply > cytochrome electron shuttle hemoprotein (Cyt-b5) (16)

Lipid metabolism > fatty acid biosynthesis > fatty acid desaturation > electron supply > NADH:cytochrome-b5 reductase (CBR1) (1):
- Asa4G04587

Lipid metabolism > fatty acid biosynthesis > fatty acid desaturation > electron supply > cytochrome electron shuttle hemoprotein (Cyt-b5) (16):
- Asa1G02294
- Asa1G02298
- Asa1G04547
- Asa2G00400
- Asa3G00069
- Asa4G01777
- Asa4G02596
- Asa4G03370
- Asa5G05280
- Asa6G00751
- Asa6G06828
- Asa7G02222
- Asa7G02856
- Asa7G02928
- Asa7G04515
- Asa8G04413
